Organism: Streptomyces griseoruber. Proteins placed by automatic annotation (unreviewed entries).

Sub-pathway: L-tryptophan from chorismate
Step 1 of 5: anthranilate synthase (EC 4.1.3.27). Genes: trpE (AQJ64_05970, A0A101T6T5)
  chorismate + L-glutamine = anthranilate + pyruvate + L-glutamate + H(+) [RHEA:21732]
Step 2 of 5: anthranilate phosphoribosyltransferase (EC 2.4.2.18). Genes: trpD (AQJ64_06490, A0A101T745)
  N-(5-phospho-beta-D-ribosyl)anthranilate + diphosphate = 5-phospho-alpha-D-ribose 1-diphosphate + anthranilate [RHEA:11768]
Step 3 of 5: phosphoribosylanthranilate isomerase (EC 5.3.1.24). Genes: trpF (AQJ64_40440, A0A117R7T6)
  N-(5-phospho-beta-D-ribosyl)anthranilate = 1-(2-carboxyphenylamino)-1-deoxy-D-ribulose 5-phosphate [RHEA:21540]
Step 3 of 5: phosphoribosylanthranilate isomerase (EC 5.3.1.24); 1-(5-phosphoribosyl)-5-[(5-phosphoribosylamino)methylideneamino]imidazole-4-carboxamide isomerase (EC 5.3.1.16). Genes: priA (AQJ64_06010, A0A124I4H8)
  N-(5-phospho-beta-D-ribosyl)anthranilate = 1-(2-carboxyphenylamino)-1-deoxy-D-ribulose 5-phosphate [RHEA:21540]
  1-(5-phospho-beta-D-ribosyl)-5-[(5-phospho-beta-D-ribosylamino)methylideneamino]imidazole-4-carboxamide = 5-[(5-phospho-1-deoxy-D-ribulos-1-ylimino)methylamino]-1-(5-phospho-beta-D-ribosyl)imidazole-4-carboxamide [RHEA:15469]
Step 4 of 5: indole-3-glycerol-phosphate synthase (EC 4.1.1.48). Genes: trpC (AQJ64_05950, A0A101T6M9)
  1-(2-carboxyphenylamino)-1-deoxy-D-ribulose 5-phosphate + H(+) = (1S,2R)-1-C-(indol-3-yl)glycerol 3-phosphate + CO2 + H2O [RHEA:23476]
Step 5 of 5: tryptophan synthase (EC 4.2.1.20). Genes: trpA (AQJ64_05940, A0A101T6P0), trpB (AQJ64_05945, A0A101T708)
  (1S,2R)-1-C-(indol-3-yl)glycerol 3-phosphate + L-serine = D-glyceraldehyde 3-phosphate + L-tryptophan + H2O [RHEA:10532]

Pathway: L-tryptophan biosynthesis (amino-acid biosynthesis) in Streptomyces griseoruber.
